FMN biosynthesis in Aquitalea magnusonii

Class: Cofactor biosynthesis. Proteins placed by automatic annotation (unreviewed entries).

Sub-pathway: FMN from riboflavin (ATP route)
Step 1 of 1: riboflavin kinase (EC 2.7.1.26); FAD synthase (EC 2.7.7.2). Genes: DFR38_11585 (A0A318JA62), DLM_3061 (A0A3G9GIY9)
  riboflavin + ATP = FMN + ADP + H(+) [RHEA:14357]
  FMN + ATP + H(+) = FAD + diphosphate [RHEA:17237]
